A KEGG organism pathway
Organism: Halotia branconii (Prokaryotes > Bacteria > Cyanobacteriota > Halotia)
Genes are placed on KEGG's reference pathway by orthology. The organism may not use every step.

[Reactions]
- 3-Oxopropanoate => Acetyl-CoA. 3-Oxopropanoate + CoA + NAD+ <=> Acetyl-CoA + CO2 + NADH + H+ (R00705, EC 1.2.1.18, 1.2.1.27). Catalysed by malonate-semialdehyde dehydrogenase (acetylating) / methylmalonate-semialdehyde dehydrogenase: QI031_14770.
- 3-Oxopropanoate => Acetyl-CoA. 3-Oxopropanoate + CoA + NADP+ <=> Acetyl-CoA + CO2 + NADPH + H+ (R00706, EC 1.2.1.18). Catalysed by malonate-semialdehyde dehydrogenase (acetylating) / methylmalonate-semialdehyde dehydrogenase: QI031_14770.
- beta-Alanine <=> 3-Oxopropanoate. beta-Alanine + 2-Oxoglutarate <=> 3-Oxopropanoate + L-Glutamate (R00908, EC 2.6.1.19). Catalysed by 4-aminobutyrate aminotransferase: QI031_16105.
- beta-Alanine => Pantothenate. ATP + (R)-Pantoate + beta-Alanine <=> AMP + Diphosphate + Pantothenate (R02473, EC 6.3.2.1). Catalysed by pantoate ligase / CMP/dCMP kinase: QI031_21380.
- L-Aspartate => beta-Alanine. L-Aspartate <=> beta-Alanine + CO2 (R00489, EC 4.1.1.11). Catalysed by aspartate 1-decarboxylase: QI031_05805.
- 3-Aminopropanal => beta-Alanine. 3-Aminopropanal + NAD+ + H2O <=> beta-Alanine + NADH + H+ (R00904, EC 1.2.1.3). Catalysed by aldehyde dehydrogenase (NAD+): QI031_27320.
- 4-Aminobutyraldehyde => 4-Aminobutanoate. 4-Aminobutyraldehyde + NAD+ + H2O <=> 4-Aminobutanoate + NADH + H+ (R02549, EC 1.2.1.3). Catalysed by aldehyde dehydrogenase (NAD+): QI031_27320.
- 1,3-Diaminopropane => 3-Aminopropanal. 1,3-Diaminopropane + Oxygen + H2O <=> 3-Aminopropanal + Ammonia + Hydrogen peroxide (R03139, EC 1.4.3.21). Catalysed by primary-amine oxidase: QI031_18210.

Name of this pathway: beta-Alanine metabolism - Halotia branconii
KEGG pathway hbq00410
Class: Metabolism > Metabolism of other amino acids
